Path2Models BMID000000141383: Reactions with no subsystem (part 2 of 3)
Organism: Chlamydophila abortus (strain S26/3)
343 reactions and 141 genes.

- H2O + heptadecane + formate + 2 NADP(+) ⇌ H(+) + octadecanal + dioxygen + 2 NADPH in the intracellular. Octadecanal alkane-lyase (EC 4.1.99.5), no gene assigned.
- H2O + octadecanal ⇌ H(+) + heptadecane + formate in the intracellular. MNXR62898_i (EC 4.1.99.-), no gene assigned.
- H2O + formyl-L-methionyl peptide ⇌ H(+) + formate + methionyl peptide in the intracellular. Formyl-L-methionyl peptide amidohydrolase (EC 3.5.1.88), encoded by MetaCyc_GJB0_315_MONOMER.
- H(+) + NADPH + a stearoyl-[acp] ⇌ octadecanal + NADP(+) + holo-[acyl-carrier protein] in the intracellular. MNXR62451_i (EC 1.2.1.80), no gene assigned.
- UDP-N-acetyl-alpha-D-glucosamine(2-) + an (3R)-3-hydroxymyristoyl-[acp] ⇌ UDP-3-O-[(3R)-3-hydroxytetradecanoyl]-N-acetyl-alpha-D-glucosamine + holo-[acyl-carrier protein] in the intracellular. MNXR38095_i (EC 2.3.1.129), encoded by MetaCyc_GJB0_96_MONOMER.
- H(+) + UDP-2,3-bis(3-hydroxytetradecanoyl)-D-glucosamine(2-) + holo-[acyl-carrier protein] ⇌ UDP-3-O-[(3R)-3-hydroxytetradecanoyl]-D-glucosamine(1-) + an (3R)-3-hydroxymyristoyl-[acp] in the intracellular. MNXR38093_i (EC 2.3.1.191), encoded by MetaCyc_GJB0_479_MONOMER.
- H(+) + NADPH + a 3-oxo-myristoyl-[acp] ⇌ NADP(+) + an (3R)-3-hydroxymyristoyl-[acp] in the intracellular. MNXR23878_i (EC 1.1.1.100), no gene assigned.
- H2O + a trans tetradec-2-enoyl-[acp] ⇌ an (3R)-3-hydroxymyristoyl-[acp] in the intracellular. MNXR23879_i (EC 4.2.1.59), encoded by MetaCyc_GJB0_95_MONOMER.
- H(+) + NADPH + an acetoacetyl-[acp] ⇌ NADP(+) + a (R)-3-hydroxybutanoyl-[acp] in the intracellular. MNXR23861_i (EC 1.1.1.100), encoded by MetaCyc_GJB0_485_MONOMER.
- H2O + a crotonyl-[acp] ⇌ a (R)-3-hydroxybutanoyl-[acp] in the intracellular. MNXR20006_i (EC 4.2.1.59), no gene assigned.
- H(+) + NADPH + 3-oxo-eicosatrienoyl-CoA ⇌ NADP(+) + 3-hydroxy-eicosatrienoyl-CoA in the intracellular. MNXR62733_i (EC 1.1.1.100), encoded by MetaCyc_GJB0_485_MONOMER.
- H(+) + a cis-delta17-3-oxo-C36:1-[acp] + NADPH ⇌ a cis-delta17-3-hydroxyC36:1-[acp] + NADP(+) in the intracellular. MNXR64086_i (EC 1.1.1.100), encoded by MetaCyc_GJB0_485_MONOMER.
- H(+) + NADPH + a 3-oxo-hexanoyl-[acp] ⇌ an (R)-3-hydroxyhexanoyl-[acp] + NADP(+) in the intracellular. MNXR23864_i (EC 1.1.1.100), encoded by MetaCyc_GJB0_485_MONOMER.
- H2O + a trans hex-2-enoyl-[acp] ⇌ an (R)-3-hydroxyhexanoyl-[acp] in the intracellular. MNXR23865_i (EC 4.2.1.59), no gene assigned.
- H(+) + a 3-oxo-cis-Δ9-hexadecenoyl-[acp] + NADPH ⇌ a 3R-hydroxy cis Δ9-hexadecenoyl-[acp] + NADP(+) in the intracellular. MNXR20969_i (EC 1.1.1.100), encoded by MetaCyc_GJB0_485_MONOMER.
- a 3R-hydroxy cis Δ9-hexadecenoyl-[acp] ⇌ a trans-Δ3-cis-Δ9-hexadecenoyl-[acp] + H2O in the intracellular. MNXR20970_i (EC 4.2.1.59), no gene assigned.
- H(+) + NADPH + a 3-oxo-docosapentaenoyl [acp] ⇌ NADP(+) + 3R-hydroxy-docosapentaenoyl [acp] in the intracellular. MNXR62742_i (EC 1.1.1.100), encoded by MetaCyc_GJB0_485_MONOMER.
- H(+) + a cis,cis-delta7,25-3-oxo-C44:2-[acp] + NADPH ⇌ a cis,cis-delta7,25-3-hydroxyC44:2-[acp] + NADP(+) in the intracellular. MNXR64056_i (EC 1.1.1.100), encoded by MetaCyc_GJB0_485_MONOMER.
- H(+) + a cis-delta5-3-oxo-C24:1-[acp] + NADPH ⇌ a cis-delta5-3-hydroxyC24:1-[acp] + NADP(+) in the intracellular. MNXR64080_i (EC 1.1.1.100), encoded by MetaCyc_GJB0_485_MONOMER.
- H(+) + a 3-oxo-stearoyl-[acp] + NADPH ⇌ a (R)-3-hydroxystearoyl-[acp] + NADP(+) in the intracellular. MNXR23932_i (EC 1.1.1.100), encoded by MetaCyc_GJB0_485_MONOMER.
- a trans-octadec-2-enoyl-[acp] + H2O ⇌ a (R)-3-hydroxystearoyl-[acp] in the intracellular. MNXR23933_i (EC 4.2.1.59), no gene assigned.
- H(+) + a cis,cis-delta15,33-3-oxo-C52:2-[acp] + NADPH ⇌ a cis,cis-delta15,33-3-hydroxy C52:2-[acp] + NADP(+) in the intracellular. MNXR64017_i (EC 1.1.1.100), encoded by MetaCyc_GJB0_485_MONOMER.
- H(+) + a cis,cis-delta5,23-3-oxo-C42:2-[acp] + NADPH ⇌ a cis,cis-delta5,23-3-hydroxyC42:2-[acp] + NADP(+) in the intracellular. MNXR64024_i (EC 1.1.1.100), encoded by MetaCyc_GJB0_485_MONOMER.
- NADPH + a 3-oxo-behenoyl-[acp] ⇌ NADP(+) + a (R)-3-hydroxybehenoyl-[acp] in the intracellular. MNXR24442_i (EC 1.1.1.100), encoded by MetaCyc_GJB0_485_MONOMER.
- H(+) + NADPH + a 3-oxoacyl-[acp] ⇌ NADP(+) + a (3R)-3-hydroxyacyl-[acyl-carrier protein] in the intracellular. MNXR19616_i (EC 1.1.1.100), encoded by MetaCyc_GJB0_485_MONOMER.
- H2O + a trans-2-enoyl-[acyl-carrier protein] ⇌ a (3R)-3-hydroxyacyl-[acyl-carrier protein] in the intracellular. MNXR19611_i (EC 4.2.1.59), no gene assigned.
- H(+) + a 3-oxo-pimelyl-[acp] methyl ester + NADPH ⇌ a 3R-hydroxypimelyl-[acp] methyl ester + NADP(+) in the intracellular. MNXR21510_i (EC 1.1.1.100), no gene assigned.
- a 3R-hydroxypimelyl-[acp] methyl ester ⇌ an enoylpimelyl-[acp] methyl ester + H2O in the intracellular. MNXR21511_i (EC 4.2.1.59), no gene assigned.
- H(+) + a cis,cis-delta7,19-3-oxo-C38:2-[acp] + NADPH ⇌ a cis,cis-delta7,19-3-hydroxyC38:2-[acp] + NADP(+) in the intracellular. MNXR64040_i (EC 1.1.1.100), encoded by MetaCyc_GJB0_485_MONOMER.
- H(+) + a cis,cis-delta21,39-3-oxo-C58:2-[acp] + NADPH ⇌ a cis,cis-delta21,39-3-hydroxyC58:2-[acp] + NADP(+) in the intracellular. MNXR64074_i (EC 1.1.1.100), encoded by MetaCyc_GJB0_485_MONOMER.
- H(+) + a cis,cis-delta11,29-3-oxo-C48:2-[acp] + NADPH ⇌ a cis,cis-delta11,29-3-hydroxy C48:2-[acp] + NADP(+) in the intracellular. MNXR64085_i (EC 1.1.1.100), encoded by MetaCyc_GJB0_485_MONOMER.
- H(+) + a cis,cis-delta19,31-3-oxo-C50:2-[acp] + NADPH ⇌ a cis,cis-delta19,31-3-hydroxyC50:2-[acp] + NADP(+) in the intracellular. MNXR64091_i (EC 1.1.1.100), encoded by MetaCyc_GJB0_485_MONOMER.
- H(+) + a 3-oxo-cis-Δ7-tetradecenoyl-[acp] + NADPH ⇌ a 3R-hydroxy cis Δ7-tetradecenoyl-[acp] + NADP(+) in the intracellular. MNXR20965_i (EC 1.1.1.100), encoded by MetaCyc_GJB0_485_MONOMER.
- a 3R-hydroxy cis Δ7-tetradecenoyl-[acp] ⇌ a trans-Δ3-cis-Δ7-tetradecenoyl-[acp] + H2O in the intracellular. MNXR20966_i (EC 4.2.1.59), no gene assigned.
- H(+) + a trans-Δ3-cis-Δ7-tetradecenoyl-[acp] + NADPH ⇌ a cis-Δ7-tetradecenoyl-[acp] + NADP(+) in the intracellular. MNXR20967_i (EC 1.3.1.10), encoded by MetaCyc_GJB0_387_MONOMER.
- a 3-oxo-cis-Δ9-hexadecenoyl-[acp] + CO(2) + holo-[acyl-carrier protein] ⇌ a cis-Δ7-tetradecenoyl-[acp] + a malonyl-[acp] in the intracellular. MNXR37316_i (EC 2.3.1.41), encoded by MetaCyc_GJB0_483_MONOMER or MetaCyc_GJB0_837_MONOMER.
- CO(2) + a 3-oxo-myristoyl-[acp] + holo-[acyl-carrier protein] ⇌ a dodecanoyl-[acp] + a malonyl-[acp] in the intracellular. MNXR37884_i (EC 2.3.1.41), encoded by MetaCyc_GJB0_483_MONOMER or MetaCyc_GJB0_837_MONOMER.
- CO(2) + a 3-oxo-octanoyl-[acp] + holo-[acyl-carrier protein] ⇌ a malonyl-[acp] + a hexanoyl-[acp] in the intracellular. MNXR37881_i (EC 2.3.1.41), encoded by MetaCyc_GJB0_483_MONOMER or MetaCyc_GJB0_837_MONOMER.
- CoA + CO(2) + a 3-oxo-behenoyl-[acp] ⇌ icosanoyl-CoA(4-) + a malonyl-[acp] in the intracellular. MNXR24531_i (EC 2.3.1.41), encoded by MetaCyc_GJB0_483_MONOMER or MetaCyc_GJB0_837_MONOMER.
- CO(2) + a 3-oxo-decanoyl-[acp] + holo-[acyl-carrier protein] ⇌ an octanoyl-[acp] + a malonyl-[acp] in the intracellular. MNXR37882_i (EC 2.3.1.41), encoded by MetaCyc_GJB0_483_MONOMER or MetaCyc_GJB0_837_MONOMER.
- H(+) + NADH(2-) + a trans oct-2-enoyl-[acp] ⇌ an octanoyl-[acp] + NAD(+) in the intracellular. MNXR23950_i (EC 1.3.1.9), no gene assigned.
- H(+) + NADPH + a trans oct-2-enoyl-[acp] ⇌ NADP(+) + an octanoyl-[acp] in the intracellular. MNXR23869_i (EC 1.3.1.39), no gene assigned.
- H(+) + an octanoyl-[acp] + malonyl-CoA ⇌ CoA + CO(2) + a 3-oxo-decanoyl-[acp] in the intracellular. MNXR63794_i (EC 2.3.1.41), encoded by MetaCyc_GJB0_483_MONOMER or MetaCyc_GJB0_837_MONOMER.
- H(+) + NADPH + a 3-oxo-decanoyl-[acp] ⇌ NADP(+) + an (R)-3-hydroxydecanoyl-[acp] in the intracellular. MNXR23871_i (EC 1.1.1.100), no gene assigned.
- H2O + a trans-Δ2-decenoyl-[acp] ⇌ an (R)-3-hydroxydecanoyl-[acp] in the intracellular. MNXR20342_i (EC 4.2.1.59), no gene assigned.
- H(+) + a 3-oxo-cis-vaccenoyl-[acp] + NADPH ⇌ a (R)-3-hydroxy-cis-vaccenoyl-[acp] + NADP(+) in the intracellular. MNXR23892_i (EC 1.1.1.100), no gene assigned.
- a (R)-3-hydroxy-cis-vaccenoyl-[acp] ⇌ a cis-vaccen-2-enoyl-[acp] + H2O in the intracellular. MNXR23893_i (EC 4.2.1.59), no gene assigned.
- H(+) + a cis-vaccen-2-enoyl-[acp] + NADPH ⇌ a cis-vaccenoyl-[acp] + NADP(+) in the intracellular. MNXR23894_i, no gene assigned.
- H(+) + cis-vaccenate + holo-[acyl-carrier protein] ⇌ a cis-vaccenoyl-[acp] + H2O in the intracellular. MNXR37890_i (EC 3.1.2.14), no gene assigned.
- H(+) + a cis,cis-delta13,25-3-oxo-C44:2-[acp] + NADPH ⇌ a cis,cis-delta13,25-3-hydroxyC44:2-[acp] + NADP(+) in the intracellular. MNXR64031_i (EC 1.1.1.100), encoded by MetaCyc_GJB0_485_MONOMER.
- H(+) + a cis-delta19-3-oxo-C38:1-[acp] + NADPH ⇌ a cis-delta19-3-hydroxyC38:1-[acp] + NADP(+) in the intracellular. MNXR64012_i (EC 1.1.1.100), no gene assigned.
- H(+) + a cis-delta21-3-oxo-C40:1-[acp] + NADPH ⇌ a cis-delta21-3-hydroxyC40:1-[acp] + NADP(+) in the intracellular. MNXR64043_i (EC 1.1.1.100), no gene assigned.
- H(+) + NADPH + a 3-oxo-palmitoyl-[acp] ⇌ an (R)-3-hydroxypalmitoyl-[acp] + NADP(+) in the intracellular. MNXR23882_i (EC 1.1.1.100), no gene assigned.
- H2O + a trans hexadecenoyl-[acp] ⇌ an (R)-3-hydroxypalmitoyl-[acp] in the intracellular. MNXR20008_i (EC 4.2.1.59), no gene assigned.
- H(+) + a cis-delta11-3-oxo-C30:1-[acp] + NADPH ⇌ a cis-delta11-3-hydroxyC30:1-[acp] + NADP(+) in the intracellular. MNXR64021_i (EC 1.1.1.100), no gene assigned.
- H(+) + a cis-delta9-3-oxo-C28:1-[acp] + NADPH ⇌ a cis-delta9-3-hydroxyC28:1-[acp] + NADP(+) in the intracellular. MNXR64035_i (EC 1.1.1.100), no gene assigned.
- H(+) + a cis,cis-delta17,29-3-oxo-C48:2-[acp] + NADPH ⇌ a cis,cis-delta17,29-3-hydroxyC48:2-[acp] + NADP(+) in the intracellular. MNXR64079_i (EC 1.1.1.100), encoded by MetaCyc_GJB0_485_MONOMER.
- H(+) + a 3-oxo-glutaryl-[acp] methyl ester + NADPH ⇌ a 3R-hydroxyglutaryl-[acp] methyl ester + NADP(+) in the intracellular. MNXR21506_i (EC 1.1.1.100), no gene assigned.
- a 3R-hydroxyglutaryl-[acp] methyl ester ⇌ an enoylglutaryl-[acp] methyl ester + H2O in the intracellular. MNXR21507_i (EC 4.2.1.59), no gene assigned.
- H(+) + an enoylglutaryl-[acp] methyl ester + NADPH ⇌ a glutaryl-[acp] methyl ester + NADP(+) in the intracellular. MNXR21508_i (EC 1.3.1.10), encoded by MetaCyc_GJB0_387_MONOMER.
- a 3-oxo-pimelyl-[acp] methyl ester + CO(2) + holo-[acyl-carrier protein] ⇌ a glutaryl-[acp] methyl ester + a malonyl-[acp] in the intracellular. MNXR37413_i (EC 2.3.1.41), encoded by MetaCyc_GJB0_483_MONOMER or MetaCyc_GJB0_837_MONOMER.
- CO(2) + a 3-oxo-dodecanoyl-[acp] + holo-[acyl-carrier protein] ⇌ a decanoyl-[acp] + a malonyl-[acp] in the intracellular. MNXR37883_i (EC 2.3.1.41), encoded by MetaCyc_GJB0_483_MONOMER or MetaCyc_GJB0_837_MONOMER.
- H(+) + NADH(2-) + a trans-Δ2-decenoyl-[acp] ⇌ a decanoyl-[acp] + NAD(+) in the intracellular. MNXR23951_i (EC 1.3.1.9), no gene assigned.
- H(+) + NADPH + a trans-Δ2-decenoyl-[acp] ⇌ NADP(+) + a decanoyl-[acp] in the intracellular. MNXR23872_i (EC 1.3.1.39), no gene assigned.
- H(+) + a decanoyl-[acp] + malonyl-CoA ⇌ CoA + CO(2) + a 3-oxo-dodecanoyl-[acp] in the intracellular. MNXR63795_i (EC 2.3.1.41), encoded by MetaCyc_GJB0_483_MONOMER or MetaCyc_GJB0_837_MONOMER.
- H(+) + NADPH + a 3-oxo-dodecanoyl-[acp] ⇌ a (R)-3-hydroxydodecanoyl-[acp] + NADP(+) in the intracellular. MNXR23874_i (EC 1.1.1.100), no gene assigned.
- H2O + a trans dodec-2-enoyl-[acp] ⇌ a (R)-3-hydroxydodecanoyl-[acp] in the intracellular. MNXR23875_i (EC 4.2.1.59), no gene assigned.
- H(+) + a 3-oxo-petroslinoyl-[acp] + NADPH ⇌ a (R)-3-hydroxypetroselinoyl-[acp] + NADP(+) in the intracellular. MNXR23888_i (EC 1.1.1.100), no gene assigned.
- H(+) + a cis-delta13-3-oxo-C32:1-[acp] + NADPH ⇌ a cis-delta13-3-hydroxyC32:1-[acp] + NADP(+) in the intracellular. MNXR64039_i (EC 1.1.1.100), no gene assigned.
- H(+) + a cis-delta15-3-oxo-C34:1-[acp] + NADPH ⇌ a cis-delta15-3-hydroxyC34:1-[acp] + NADP(+) in the intracellular. MNXR64051_i (EC 1.1.1.100), no gene assigned.
- H(+) + a cis,cis-delta19,37-3-oxo-C56:2-[acp] + NADPH ⇌ a cis,cis-delta19,37-3-hydroxy-C56:2-[acp] + NADP(+) in the intracellular. MNXR64059_i (EC 1.1.1.100), encoded by MetaCyc_GJB0_485_MONOMER.
- H(+) + a cis,cis-delta15,27-3-oxo-C46:2-[acp] + NADPH ⇌ a cis,cis-delta15,27-3-hydroxyC46:2-[acp] + NADP(+) in the intracellular. MNXR64065_i (EC 1.1.1.100), encoded by MetaCyc_GJB0_485_MONOMER.
- H(+) + a cis,cis-delta9,27-3-oxo-C46:2-[acp] + NADPH ⇌ a cis,cis-delta9,27-3-hydroxyC46:2-[acp] + NADP(+) in the intracellular. MNXR64073_i (EC 1.1.1.100), encoded by MetaCyc_GJB0_485_MONOMER.
- H(+) + a cis-delta7-3-oxo-C26:1-[acp] + NADPH ⇌ a cis-delta7-3-hydroxyC26:1-[acp] + NADP(+) in the intracellular. MNXR64052_i (EC 1.1.1.100), no gene assigned.
- H(+) + a cis,cis-delta13,31-3-oxo-C50:2-[acp] + NADPH ⇌ a cis,cis-delta13,31-3-hydroxy C50:2-[acp] + NADP(+) in the intracellular. MNXR64011_i (EC 1.1.1.100), encoded by MetaCyc_GJB0_485_MONOMER.
- H(+) + NADPH + a 3-oxo-octanoyl-[acp] ⇌ a (R)-3-hydroxyoctanoyl-[acp] + NADP(+) in the intracellular. MNXR23868_i (EC 1.1.1.100), no gene assigned.
- H2O + a trans oct-2-enoyl-[acp] ⇌ a (R)-3-hydroxyoctanoyl-[acp] in the intracellular. MNXR20007_i (EC 4.2.1.59), no gene assigned.
- H(+) + a cis,cis-delta9,21-3-oxo-C40:2-[acp] + NADPH ⇌ a cis,cis-delta9,21-3-hydroxyC40:2-[acp] + NADP(+) in the intracellular. MNXR64037_i (EC 1.1.1.100), encoded by MetaCyc_GJB0_485_MONOMER.
- H(+) + a cis,cis-delta17,35-3-oxo-C54:2-[acp] + NADPH ⇌ a cis,cis-delta17,35-3-hydroxyC54:2-[acp] + NADP(+) in the intracellular. MNXR64025_i (EC 1.1.1.100), encoded by MetaCyc_GJB0_485_MONOMER.
- H(+) + a cis,cis-delta5,17-3-oxo-C36:2-[acp] + NADPH ⇌ a cis,cis-delta5,17-3-hydroxyC36:2[acp] + NADP(+) in the intracellular. MNXR64058_i (EC 1.1.1.100), encoded by MetaCyc_GJB0_485_MONOMER.
- H(+) + a cis,cis-delta11,23-3-oxo-C42:2-[acp] + NADPH ⇌ a cis,cis-delta11,23-3-hydroxyC42:2-[acp] + NADP(+) in the intracellular. MNXR64075_i (EC 1.1.1.100), encoded by MetaCyc_GJB0_485_MONOMER.
- a stearoyl-[acp] + NADP(+) ⇌ a trans-octadec-2-enoyl-[acp] + NADPH + H(+) in the intracellular. RXN3O-5293, encoded by MetaCyc_GJB0_387_MONOMER.
- H(+) + NADH(2-) + a trans-octadec-2-enoyl-[acp] ⇌ a stearoyl-[acp] + NAD(+) in the intracellular. MNXR23934_i (EC 1.3.1.9), no gene assigned.
- H2O + a stearoyl-[acp] ⇌ H(+) + stearate + holo-[acyl-carrier protein] in the intracellular. MNXR63775_i (EC 3.1.2.14), no gene assigned.
- a cis-delta19-C38:1-[acp] + a malonyl-[acp] ⇌ a cis-delta21-3-oxo-C40:1-[acp] + CO(2) + holo-[acyl-carrier protein] in the intracellular. MNXR64018_i (EC 2.3.1.41), encoded by MetaCyc_GJB0_483_MONOMER or MetaCyc_GJB0_837_MONOMER.
- a palmitoyl-[acp] + a malonyl-[acp] ⇌ a 3-oxo-stearoyl-[acp] + CO(2) + holo-[acyl-carrier protein] in the intracellular. RXN3O-1803, encoded by MetaCyc_GJB0_483_MONOMER or MetaCyc_GJB0_837_MONOMER.
- H(+) + a palmitoyl-[acp] + malonyl-CoA ⇌ a 3-oxo-stearoyl-[acp] + CoA + CO(2) in the intracellular. MNXR63788_i (EC 2.3.1.41), encoded by MetaCyc_GJB0_483_MONOMER or MetaCyc_GJB0_837_MONOMER.
- glycine + a [glycine-cleavage complex H protein] N6-lipoyl-L-lysine ⇌ a [glycine-cleavage complex H protein] N6-aminomethyldihydrolipoyl-L-lysine + CO(2) in the intracellular. MNXR20389_i (EC 1.4.4.2), no gene assigned.
- a [glycine-cleavage complex H protein] N6-aminomethyldihydrolipoyl-L-lysine + (6S)-5,6,7,8-tetrahydrofolate ⇌ a [glycine-cleavage complex H protein] N6-dihydrolipoyl-L-lysine + NH4(+) + (6R)-5,10-methylenetetrahydrofolate in the intracellular. MNXR20390_i (EC 2.1.2.10), no gene assigned.
- H(+) + NADH(2-) + a [glycine-cleavage complex H protein] N6-lipoyl-L-lysine ⇌ a [glycine-cleavage complex H protein] N6-dihydrolipoyl-L-lysine + NAD(+) in the intracellular. MNXR23378_i (EC 1.8.1.4), no gene assigned.
- H2O + NAD(+) + a primary alcohol ⇌ H(+) + NADH(2-) + alkyl hydroperoxide in the intracellular. MNXR62107_i (EC 1.8.1.-), encoded by MetaCyc_GJB0_970_MONOMER.
- NADH(2-) + H2O ⇌ (6S)-6beta-hydroxy-1,4,5,6-tetrahydronicotinamide adenine dinucleotide in the intracellular. MNXR22348_i, no gene assigned.
- NADH(2-) + H2O ⇌ (6R)-6beta-hydroxy-1,4,5,6-tetrahydronicotinamide adenine dinucleotide in the intracellular. MNXR22349_i, no gene assigned.
- H(+) + NADH(2-) + lipoamide ⇌ (R)-dihydrolipoamide + NAD(+) in the intracellular. Dihydrolipoamide:NAD+ oxidoreductase (EC 1.8.1.4), encoded by MetaCyc_GJB0_924_MONOMER.
- H(+) + NADH(2-) + a trans hexadecenoyl-[acp] ⇌ a palmitoyl-[acp] + NAD(+) in the intracellular. MNXR23954_i (EC 1.3.1.9), no gene assigned.
- H(+) + NADPH + a trans hexadecenoyl-[acp] ⇌ a palmitoyl-[acp] + NADP(+) in the intracellular. MNXR23883_i (EC 1.3.1.39), no gene assigned.
- diphosphate(3-) + AMP + a palmitoyl-[acp] ⇌ palmitate + ATP + holo-[acyl-carrier protein] in the intracellular. MNXR62885_i (EC 6.2.1.20), no gene assigned.
- CO(2) + a 3-oxo-hexanoyl-[acp] + holo-[acyl-carrier protein] ⇌ a butyryl-[acp] + a malonyl-[acp] in the intracellular. MNXR37880_i (EC 2.3.1.41), encoded by MetaCyc_GJB0_483_MONOMER or MetaCyc_GJB0_837_MONOMER.
- H(+) + NADH(2-) + a crotonyl-[acp] ⇌ a butyryl-[acp] + NAD(+) in the intracellular. MNXR23948_i (EC 1.3.1.9), no gene assigned.
- H(+) + NADPH + a crotonyl-[acp] ⇌ NADP(+) + a butyryl-[acp] in the intracellular. MNXR23862_i (EC 1.3.1.39), no gene assigned.
- H(+) + a butyryl-[acp] + malonyl-CoA ⇌ CoA + CO(2) + a 3-oxo-hexanoyl-[acp] in the intracellular. MNXR63792_i (EC 2.3.1.41), encoded by MetaCyc_GJB0_483_MONOMER or MetaCyc_GJB0_837_MONOMER.
- H(+) + a dodecanoyl-[acp] + malonyl-CoA ⇌ CoA + CO(2) + a 3-oxo-myristoyl-[acp] in the intracellular. MNXR63796_i (EC 2.3.1.41), encoded by MetaCyc_GJB0_483_MONOMER or MetaCyc_GJB0_837_MONOMER.
- a cis-delta7-C26:1-[acp] + a malonyl-[acp] ⇌ a cis-delta9-3-oxo-C28:1-[acp] + CO(2) + holo-[acyl-carrier protein] in the intracellular. MNXR64033_i (EC 2.3.1.41), encoded by MetaCyc_GJB0_483_MONOMER or MetaCyc_GJB0_837_MONOMER.
- a cis-delta15-C34:1-[acp] + a malonyl-[acp] ⇌ a cis-delta17-3-oxo-C36:1-[acp] + CO(2) + holo-[acyl-carrier protein] in the intracellular. MNXR64084_i (EC 2.3.1.41), encoded by MetaCyc_GJB0_483_MONOMER or MetaCyc_GJB0_837_MONOMER.
- CO(2) + a 3-oxoacyl-[acp] + holo-[acyl-carrier protein] ⇌ a 2,3,4-saturated fatty acyl-[acp] + a malonyl-[acp] in the intracellular. MNXR36837_i (EC 2.3.1.41), encoded by MetaCyc_GJB0_483_MONOMER or MetaCyc_GJB0_837_MONOMER.
- H(+) + a trans-2-enoyl-[acyl-carrier protein] + NADPH ⇌ NADP(+) + a 2,3,4-saturated fatty acyl-[acp] in the intracellular. MNXR20331_i (EC 1.3.1.10), encoded by MetaCyc_GJB0_387_MONOMER.
- H(+) + NADH(2-) + a trans-2-enoyl-[acyl-carrier protein] ⇌ a 2,3,4-saturated fatty acyl-[acp] + NAD(+) in the intracellular. MNXR20330_i (EC 1.3.1.9), no gene assigned.
- ATP + fatty acid anion + holo-[acyl-carrier protein] ⇌ diphosphate(3-) + AMP + a 2,3,4-saturated fatty acyl-[acp] in the intracellular. MNXR63930_i (EC 6.2.1.20), encoded by MetaCyc_GJB0_831_MONOMER.
- ATP + myristate + holo-[acyl-carrier protein] ⇌ diphosphate(3-) + AMP + a myristoyl-[acp] in the intracellular. MNXR62884_i (EC 6.2.1.20), no gene assigned.
- H(+) + NADH(2-) + a trans tetradec-2-enoyl-[acp] ⇌ a myristoyl-[acp] + NAD(+) in the intracellular. MNXR23953_i (EC 1.3.1.9), no gene assigned.
- H(+) + NADPH + a trans tetradec-2-enoyl-[acp] ⇌ NADP(+) + a myristoyl-[acp] in the intracellular. MNXR23880_i (EC 1.3.1.39), no gene assigned.
- H(+) + a myristoyl-[acp] + malonyl-CoA ⇌ CoA + CO(2) + a 3-oxo-palmitoyl-[acp] in the intracellular. MNXR63797_i (EC 2.3.1.41), encoded by MetaCyc_GJB0_483_MONOMER or MetaCyc_GJB0_837_MONOMER.
- CO(2) + a 3-oxo-palmitoyl-[acp] + holo-[acyl-carrier protein] ⇌ a myristoyl-[acp] + a malonyl-[acp] in the intracellular. MNXR37885_i (EC 2.3.1.41), no gene assigned.
- a 3-oxo-cis-Δ7-tetradecenoyl-[acp] + CO(2) + holo-[acyl-carrier protein] ⇌ a cis-Δ5-dodecenoyl-[acp] + a malonyl-[acp] in the intracellular. MNXR37315_i (EC 2.3.1.41), encoded by MetaCyc_GJB0_483_MONOMER or MetaCyc_GJB0_837_MONOMER.
- H(+) + a trans-Δ3-cis-Δ5-dodecenoyl-[acp] + NADPH ⇌ a cis-Δ5-dodecenoyl-[acp] + NADP(+) in the intracellular. MNXR24132_i (EC 1.3.1.10), encoded by MetaCyc_GJB0_387_MONOMER.
- H(+) + a trans-2-enoyl-[acyl-carrier protein] + NADPH ⇌ NADP(+) + acyl-[acyl-carrier protein] in the intracellular. Acyl-[acyl-carrier protein]:NADP+ oxidoreductase (EC 1.3.1.10, 1.3.1.39), encoded by MetaCyc_GJB0_387_MONOMER.
- acyl-[acyl-carrier protein] + a reduced flavodoxin + dioxygen ⇌ a 7-hydroxy-long-chain acyl-[acp]: + an oxidized flavodoxin + H2O in the intracellular. RXN-13835, no gene assigned.
- H2O + dATP + an oxidized flavodoxin ⇌ ATP + a reduced flavodoxin in the intracellular. MNXR24365_i, no gene assigned.
- a 7,8-dihydroxy-long-chain acyl-[acp]: + dioxygen + a reduced flavodoxin ⇌ 7-oxoheptanoyl-[acyl-carrier-protein]: + an n-alkanal + 2 H2O + an oxidized flavodoxin in the intracellular. RXN-13991, no gene assigned.
- a 7-hydroxy-long-chain acyl-[acp]: + a reduced flavodoxin + dioxygen ⇌ a 7,8-dihydroxy-long-chain acyl-[acp]: + an oxidized flavodoxin + H2O in the intracellular. RXN-13836, no gene assigned.
- CO(2) + a 3-oxoacyl-[acp] + holo-[acyl-carrier protein] ⇌ a malonyl-[acp] + acyl-[acyl-carrier protein] in the intracellular. MNXR61508_i (EC 2.3.1.41), encoded by MetaCyc_GJB0_483_MONOMER or MetaCyc_GJB0_837_MONOMER.
- a cis-delta17-C36:1-[acp] + a malonyl-[acp] ⇌ a cis-delta19-3-oxo-C38:1-[acp] + CO(2) + holo-[acyl-carrier protein] in the intracellular. MNXR64009_i (EC 2.3.1.41), encoded by MetaCyc_GJB0_483_MONOMER or MetaCyc_GJB0_837_MONOMER.
- a cis-delta11-3-oxo-C30:1-[acp] + CO(2) + holo-[acyl-carrier protein] ⇌ a cis-delta9-C28:1-[acp] + a malonyl-[acp] in the intracellular. MNXR64020_i (EC 2.3.1.41), encoded by MetaCyc_GJB0_483_MONOMER or MetaCyc_GJB0_837_MONOMER.
- a cis-delta5-C24:1-[acp] + a malonyl-[acp] ⇌ a cis-delta7-3-oxo-C26:1-[acp] + CO(2) + holo-[acyl-carrier protein] in the intracellular. MNXR64045_i (EC 2.3.1.41), encoded by MetaCyc_GJB0_483_MONOMER or MetaCyc_GJB0_837_MONOMER.
- a cis-delta11-C30:1-[acp] + a malonyl-[acp] ⇌ a cis-delta13-3-oxo-C32:1-[acp] + CO(2) + holo-[acyl-carrier protein] in the intracellular. MNXR64034_i (EC 2.3.1.41), encoded by MetaCyc_GJB0_483_MONOMER or MetaCyc_GJB0_837_MONOMER.
- a cis-delta13-C32:1-[acp] + a malonyl-[acp] ⇌ a cis-delta15-3-oxo-C34:1-[acp] + CO(2) + holo-[acyl-carrier protein] in the intracellular. MNXR64047_i (EC 2.3.1.41), encoded by MetaCyc_GJB0_483_MONOMER or MetaCyc_GJB0_837_MONOMER.
- a cis-docos-3-enoyl-[acp] + a malonyl-[acp] ⇌ a cis-delta5-3-oxo-C24:1-[acp] + CO(2) + holo-[acyl-carrier protein] in the intracellular. MNXR64038_i (EC 2.3.1.41), encoded by MetaCyc_GJB0_483_MONOMER or MetaCyc_GJB0_837_MONOMER.
- CO(2) + an acetoacetyl-[acp] + holo-[acyl-carrier protein] ⇌ acetyl-[acyl-carrier protein] + a malonyl-[acp] in the intracellular. MNXR47463_i (EC 2.3.1.41), no gene assigned.
- ATP + laurate + holo-[acyl-carrier protein] ⇌ diphosphate(3-) + AMP + a dodecanoyl-[acp] in the intracellular. MNXR54932_i (EC 6.2.1.20), encoded by MetaCyc_GJB0_831_MONOMER.